Lipids in Pseudoalteromonas shioyasakiensis JCM 18891
Subsystem of EMBL GEMs Pseudoalteromonas shioyasakiensis JCM 18891, a genome-scale metabolic model of Pseudoalteromonas shioyasakiensis JCM 18891. It holds 4 reactions and 1 gene.
The model file names no subsystems; reactions are grouped by the subsystem or pathway that their identifiers have in BiGG, VMH, KEGG or MetaCyc, so a group may be only a fragment of its pathway.

1. Acetyl CoA C acyltransferase  decanoyl CoA (ACACT5r_1), EC 2.3.1.16
   Acetyl-CoA + Decanoyl CoA <=> 3-Oxododecanoyl-CoA + Coenzyme A  (cytosol)

2. Acetyl CoA C acyltransferase  dodecanoyl CoA (ACACT6r_1)
   Acetyl-CoA + Dodecanoyl CoA n C120CoA <=> 3-Oxotetradecanoyl-CoA + Coenzyme A  (cytosol)

3. Acyl CoA dehydrogenase  decanoyl CoA (ACOAD4_1), EC 1.1.1, 1.3.99.3
   Nicotinamide adenine dinucleotide + Decanoyl CoA <=> Trans-Dec-2-enoyl-CoA + H+ + Nicotinamide adenine dinucleotide - reduced  (cytosol)
   Genes: PASHI_RS02110

4. Acyl CoA dehydrogenase  dodecanoyl CoA (ACOAD5_1)
   Nicotinamide adenine dinucleotide + Dodecanoyl CoA n C120CoA <=> H+ + Nicotinamide adenine dinucleotide - reduced + Trans Dodec 2 enoyl CoA  (cytosol)
   Genes: PASHI_RS02110